# Valine, leucine and isoleucine degradation - Mesoplasma entomophilum
KEGG pathway ment00280
Organism: Mesoplasma entomophilum (Prokaryotes > Bacteria > Mycoplasmatota > Mesoplasma)
The steps and any description are KEGG's general ones. This genome's genes are matched to them by orthology.
Only part of this genome's gene assignments is listed here.
Class: Metabolism > Amino acid metabolism

[Reactions]
Enzyme N6-(dihydrolipoyl)lysine => Enzyme N6-(lipoyl)lysine. Enzyme N6-(dihydrolipoyl)lysine + NAD+ <=> Enzyme N6-(lipoyl)lysine + NADH + H+ (R07618, EC 1.8.1.4). Catalysed by dihydrolipoyl dehydrogenase: lpdA (CS528_00210).
